Organism: Mycobacterium aquaticum. Proteins placed by automatic annotation (unreviewed entries).

Member: pyridoxal 5'-phosphate synthase (glutamine hydrolyzing) (EC 4.3.3.6). Genes: pdxS (BST13_02720, A0A1X0BBI9)
  aldehydo-D-ribose 5-phosphate + D-glyceraldehyde 3-phosphate + L-glutamine = pyridoxal 5'-phosphate + L-glutamate + phosphate + 3 H2O + H(+) [RHEA:31507]
Member: pyridoxal 5'-phosphate synthase (glutamine hydrolyzing) (EC 4.3.3.6); glutaminase (EC 3.5.1.2). Genes: pdxT (BST13_15425, A0A1X0AYC7)
  aldehydo-D-ribose 5-phosphate + D-glyceraldehyde 3-phosphate + L-glutamine = pyridoxal 5'-phosphate + L-glutamate + phosphate + 3 H2O + H(+) [RHEA:31507]
  L-glutamine + H2O = L-glutamate + NH4(+) [RHEA:15889]

Pathway: pyridoxal 5'-phosphate biosynthesis (cofactor biosynthesis) in Mycobacterium aquaticum.
